Nitrogen metabolism - Saccharolobus islandicus REY15A
KEGG pathway sir00910
Organism: Saccharolobus islandicus REY15A (Prokaryotes > Archaea > Thermoproteota > Saccharolobus)
The steps and any description are KEGG's general ones. This genome's genes are matched to them by orthology.
Class: Metabolism > Energy metabolism

[Reactions]
- Nitric oxide => Nitrous oxide. 2 Nitric oxide + 2 Ferrocytochrome c + 2 H+ <=> Nitrous oxide + 2 Ferricytochrome c + H2O (R00294, EC 1.7.2.5). Catalysed by nitric oxide reductase subunit B: SiRe_0538.
- Nitrate <=> Nitrite. Nitrite + Acceptor + H2O <=> Nitrate + Reduced acceptor (R00798, EC 1.7.99.-). Catalysed by nitrate reductase / nitrite oxidoreductase, alpha subunit: SiRe_0444; nitrate reductase / nitrite oxidoreductase, beta subunit: SiRe_0443.
- Nitrate => Nitrite. Nitrate + Hydroquinone <=> Nitrite + Quinone + H2O (R09497, EC 1.7.5.1). Catalysed by nitrate reductase / nitrite oxidoreductase, alpha subunit: SiRe_0444; nitrate reductase / nitrite oxidoreductase, beta subunit: SiRe_0443.
- Ammonia => L-Glutamine. ATP + L-Glutamate + Ammonia <=> ADP + Orthophosphate + L-Glutamine (R00253, EC 6.3.1.2). Catalysed by glutamine synthetase: SiRe_0231, SiRe_1633, SiRe_2644.
- L-Glutamate <=> Ammonia. L-Glutamate + NAD+ + H2O <=> 2-Oxoglutarate + Ammonia + NADH + H+ (R00243, EC 1.4.1.3). Catalysed by glutamate dehydrogenase (NAD(P)+): SiRe_0689, SiRe_0749.
- L-Glutamate <=> Ammonia. L-Glutamate + NADP+ + H2O <=> 2-Oxoglutarate + Ammonia + NADPH + H+ (R00248, EC 1.4.1.3). Catalysed by glutamate dehydrogenase (NAD(P)+): SiRe_0689, SiRe_0749.

[Other genes on the map]
- SiRe_0445: major facilitator superfamily MFS_1 [K02575]
